Pathway: Arginine biosynthesis - Ruegeria conchae
KEGG pathway rcon00220
Organism: Ruegeria conchae (Prokaryotes > Bacteria > Alphaproteobacteria > Ruegeria)
The steps and any description are KEGG's general ones. This genome's genes are matched to them by orthology.
Class: Metabolism > Amino acid metabolism

Ornithine biosynthesis, glutamate => ornithine (module M00028, complete in this genome):
(1) L-Glutamate => N-Acetyl-L-glutamate. Acetyl-CoA + L-Glutamate <=> CoA + N-Acetyl-L-glutamate (R00259, EC 2.3.1.1). Catalysed by glutamate N-acetyltransferase / amino-acid N-acetyltransferase: argJ (K3740_18460).
(2) N-Acetyl-L-glutamate => N-Acetyl-L-glutamate 5-phosphate. ATP + N-Acetyl-L-glutamate <=> ADP + N-Acetyl-L-glutamate 5-phosphate (R02649, EC 2.7.2.8). Catalysed by acetylglutamate kinase: argB (K3740_02630).
(3) N-Acetyl-L-glutamate 5-phosphate => N-Acetyl-L-glutamate 5-semialdehyde. N-Acetyl-L-glutamate 5-semialdehyde + Orthophosphate + NADP+ <=> N-Acetyl-L-glutamate 5-phosphate + NADPH + H+ (R03443, EC 1.2.1.38). Catalysed by N-acetyl-gamma-glutamyl-phosphate reductase: argC (K3740_07890).
(4) N-Acetyl-L-glutamate 5-semialdehyde => N-Acetylornithine. N-Acetylornithine + 2-Oxoglutarate <=> N-Acetyl-L-glutamate 5-semialdehyde + L-Glutamate (R02283, EC 2.6.1.11). Catalysed by acetylornithine/N-succinyldiaminopimelate aminotransferase: K3740_13785.
(5) N-Acetylornithine => L-Ornithine. N-Acetylornithine + H2O <=> Acetate + L-Ornithine (R00669, EC 3.5.1.16). Catalysed by acetylornithine deacetylase: argE (K3740_12115). Alternatively: N-Acetylornithine + L-Glutamate <=> L-Ornithine + N-Acetyl-L-glutamate (R02282, EC 2.3.1.35). Catalysed by glutamate N-acetyltransferase / amino-acid N-acetyltransferase: argJ.

Arginine biosynthesis, ornithine => arginine (module M00844, complete in this genome):
(1) Carbamoyl phosphate + L-Ornithine => L-Citrulline. Carbamoyl phosphate + L-Ornithine <=> Orthophosphate + L-Citrulline (R01398, EC 2.1.3.3). Catalysed by ornithine carbamoyltransferase: argF (K3740_13780).
(2) L-Citrulline + L-Aspartate => N-(L-Arginino)succinate. ATP + L-Citrulline + L-Aspartate <=> AMP + Diphosphate + N-(L-Arginino)succinate (R01954, EC 6.3.4.5). Catalysed by argininosuccinate synthase: K3740_18310.
(3) N-(L-Arginino)succinate => L-Arginine + Fumarate. N-(L-Arginino)succinate <=> Fumarate + L-Arginine (R01086, EC 4.3.2.1). Catalysed by argininosuccinate lyase: argH (K3740_01360).

Ornithine-ammonia cycle (module M00978, partly present):
(1) Ammonia => L-Glutamine. ATP + L-Glutamate + Ammonia <=> ADP + Orthophosphate + L-Glutamine (R00253, EC 6.3.1.2). Catalysed by glutamine synthetase: K3740_03165, K3740_06200, K3740_06210, K3740_09615, glnA (K3740_10615), K3740_19715, glnT (K3740_20105).
(2) L-Glutamine => Carbamoyl phosphate. 2 ATP + L-Glutamine + HCO3- + H2O <=> 2 ADP + Orthophosphate + L-Glutamate + Carbamoyl phosphate (R00575, EC 6.3.5.5). Catalysed by carbamoyl-phosphate synthase large subunit: carB (K3740_13280); carbamoyl-phosphate synthase small subunit: carA (K3740_06585).
(3) Carbamoyl phosphate => L-Citrulline. Reaction R01398 (argF), as in step 1 of module M00844.
(4) L-Citrulline => N-(L-Arginino)succinate. Reaction R01954 (K3740_18310), as in step 2 of module M00844.
(5) N-(L-Arginino)succinate => L-Arginine. Reaction R01086 (argH), as in step 3 of module M00844.
(6) L-Arginine => CO2 + Ammonia. Reaction R13308. No gene is listed for this step.

Further reactions:
* N-Acetyl-L-citrulline => L-Citrulline. N-Acetyl-L-citrulline + H2O <=> Acetate + L-Citrulline (R09107, EC 3.5.1.16). Catalysed by acetylornithine deacetylase: argE.
* L-Arginine => L-Ornithine + Urea. L-Arginine + H2O <=> L-Ornithine + Urea (R00551, EC 3.5.3.1). Catalysed by arginase: speB (K3740_03985), rocF (K3740_07105).
* L-Glutamate <=> Ammonia. L-Glutamate + NAD+ + H2O <=> 2-Oxoglutarate + Ammonia + NADH + H+ (R00243, EC 1.4.1.3). Catalysed by glutamate dehydrogenase (NAD(P)+): K3740_11045.
* L-Glutamate <=> Ammonia. L-Glutamate + NADP+ + H2O <=> 2-Oxoglutarate + Ammonia + NADPH + H+ (R00248, EC 1.4.1.3). Catalysed by glutamate dehydrogenase (NAD(P)+): K3740_11045.
* L-Glutamine => Ammonia. L-Glutamine + H2O <=> L-Glutamate + Ammonia (R00256, EC 3.5.1.2, 6.3.5.5). Catalysed by carbamoyl-phosphate synthase large subunit: carB; carbamoyl-phosphate synthase small subunit: carA; phosphoribosylformylglycinamidine synthase subunit PurQ / glutaminase: purQ (K3740_07945).
* Urea => Ammonia + HCO3-. Urea + 2 H2O <=> HCO3- + 2 Ammonia (R13420, EC 3.5.1.5). Catalysed by urease subunit alpha: ureC (K3740_03245); urease subunit beta: K3740_03250; urease subunit gamma: K3740_03260.
* 2-Oxoglutarate => L-Glutamate. L-Aspartate + 2-Oxoglutarate <=> Oxaloacetate + L-Glutamate (R00355, EC 2.6.1.1). Catalysed by aspartate aminotransferase: K3740_06060; aspartate aminotransferase: K3740_18810.

Modules complete in this genome:
* Ornithine biosynthesis, glutamate => ornithine (M00028)
* Arginine biosynthesis, ornithine => arginine (M00844)
